PFDN2
Organism: Homo sapiens
Evidence: text mining, prediction, high-throughput screens or automatic expansion of pathway diagrams; not curated as such by hand
Identifier: Q9UHV9
Protein name: Prefoldin subunit 2

Text-mined or predicted regulation:
- Transcription factors without a cited paper, each regulates transcription of PFDN2: E2F4 [ARACNe-GTEx, PAZAR, DoRothEA confidence D]; FOS, MITF, STAT1 [PAZAR, DoRothEA confidence D]